Organism: Streptomyces marincola. Proteins placed by automatic annotation (unreviewed entries).

Member: aconitate hydratase (EC 4.2.1.3). Genes: CAG99_03665 (A0A1W7CTI9)
  citrate = D-threo-isocitrate [RHEA:10336]
Member: 3-isopropylmalate dehydratase (EC 4.2.1.33). Genes: leuC (CAG99_04980, A0A1W7CU96)
  (2R,3S)-3-isopropylmalate = (2S)-2-isopropylmalate [RHEA:32287]

Pathway: propanoate degradation (organic acid metabolism) in Streptomyces marincola.
